Mild drought

Organism: Oryza meridionalis
Source: Plant Reactome R-OME-9928970

Inferred computationally, by protein orthology, from the curated rice pathway; names of forms and residue numbers follow that pathway's proteins.

Part of: Flowering under drought stress
Sub-pathways:
- Drought escape (DE) via ABA-dependent pathway
- Drought escape (DE) via ABA-independent pathway

Participating genes (sub-pathways included) (10): OMERI01G05530, OMERI02G32150, OMERI03G01730, OMERI03G13570, OMERI06G03050, OMERI06G04390, OMERI06G12450, OMERI07G23930, OMERI10G07530, OMERI10G09420